Selective expression of chemokine receptors during T-cell polarization
Organism: Pan troglodytes. WikiPathways WP4494.
This pathway was inferred from Homo sapiens pathway WP4494.gpml (WP4494_r129228) with a 100.0% conversion rate.
Classified as: T-helper 1 cell; T cell; chemokine mediated signaling pathway; dendritic cell; T-helper 2 cell; macrophage

Selective expression of chemokine receptors during T-cell polarization.
Pathway based on Biocarta pathway (M4047).
https://cgap.nci.nih.gov/Pathways/BioCarta/h_nktPathway

The polarization of T cells into Th1 and Th2 cells is associated with their expression of subsets of chemokine receptors. While not being exposed to antigens, naïve T cells express CXCR4 and CCR7 receptors. TGF-beta van induce semi-naive T cells, that express a subset of CCR4 and CCR7 receptors. Th1 express CXCR3, CCR1, CCR2 and CCR5 receptors, while Th2 express CCR2, CCR3 and CCR5. However these subsets are not absolute as there is overlap between the expression of receptor subsets and thus between Th1 and Th2 cells.

Interactions (the order is not curated; it follows the arrows of the diagram):
1. cell leads to IL12B:IL12A complex
2. IL12B:IL12A complex leads to cell
3. cell leads to cell
4. cell leads to IL2
5. cell leads to IL4
6. cell leads to IFNG
7. IFNG leads to cell
8. cell leads to CCL4

Also drawn, without a connecting line: IL12A:IL12B complex; TGFB1:TGFB2:TGFB3 complex; IL12RB1:IL12RB2 complex; IFNGR1:IFNGR2 complex; CD40LG; CD28; IL18R1; CXCR4; CCR1; CCR7; CCR2; CD4; CCR5; CXCR3; IFNG; CCR3; CCR4; IL4; IL4R; CCL3; CSF2; IL5

Genes and proteins (29): CCL3, CCR7, CXCR4, IL12A, IL12B, IL4, IL5, TGFB1, TGFB2, TGFB3, CD4, IL2, CSF2, IFNG, CCL4, CD28, CD40LG, IL12RB1, IL12RB2, IL18R1, IL4R, IFNGR1, IFNGR2, CCR3, CCR4, CXCR3, CCR2, CCR1, CCR5

Diagram labels: Macrophage; Dendritic cell; Th1 cell; Th0 cell; Tsn cell; Resevoir of semi naive T cells (Tsn); NK1+ CD4+/CD4-8- TcrAB+; Th2 cell
References:
- de Jong EC et al. (2005) Dendritic cell-mediated T cell polarization. Springer Semin Immunopathol. PMID 15609003